Organism: Malus domestica

Inferred computationally, by protein orthology, from the curated rice pathway; names of forms and residue numbers follow that pathway's proteins.

Steps (the source gives no order):

Step 1: Lipoxygenase
Inputs: LINA + O2
Outputs: 13-HPOD
Compartment: cytosol
Where:
  LINA = linoleic acid
  13-HPOD = 13(S)-HPODE

Step 2: O2+linolenate->13-HPOT
Inputs: ALA + O2
Outputs: 13-HPOT
Compartment: cytosol
Catalyst: Linoleate 13S-lipoxygenase., linoleate 13S-lipoxygenase activity (EC 1.13.11.12)
Where:
  ALA = alpha-linolenic acid
  13-HPOT = (9Z,11E,13S,15Z)-13-hydroperoxyoctadeca-9,11,15-trienoic acid
  Linoleate 13S-lipoxygenase. = any of Homologues of lipoxygenase protein (LOC_OS03G08220.1), Homologues of lipoxygenase (LOC_OS02G10120.1)
  Homologues of lipoxygenase protein (LOC_OS03G08220.1) = any of LOC103446404, LOX2b, LOC103434797, MD17G0146000
  Homologues of lipoxygenase (LOC_OS02G10120.1) = any of MD02G0264900, LOC114825931, MD02G0265200, MD07G0002600, LOX5a
Follows, from another pathway: a phosphatidylcholine+H2O->a 1-acyl-2-lyso-glycerophosphocholine+linolenate

Participating genes (9): LOC103434797, LOC103446404, LOC114825931, LOX2b, LOX5a, MD02G0264900, MD02G0265200, MD07G0002600, MD17G0146000

Name of the pathway: 13-LOX and 13-HPL pathway
Plant Reactome R-MDO-1119618; GO: lipoxygenase pathway (GO:0019372)

Parent pathway: Secondary metabolism